Organism: Lolium perenne
Source: MapMan bin assignment (PLAZA 5.0)

Genes assigned to this bin (4):
V3.Lp_chr2_0G24398, V3.Lp_chr3_0G15830, V3.Lp_chr3_0G22314, V3.Lp_chr7_0.1G8196

MapMan bin: RNA biosynthesis > transcriptional regulation > B3  transcription factor superfamily > transcription factor (LAV-ABI3)
Identifier: 15.5.5.5
Parent bin: RNA biosynthesis > transcriptional regulation > B3  transcription factor superfamily
